Pathway: Glycosaminoglycan biosynthesis - chondroitin sulfate / dermatan sulfate - Haliotis rubra (blacklip abalone)
KEGG pathway hrj00532
Organism: Haliotis rubra (blacklip abalone) (Eukaryotes > Animals > other Protostomes > Mollusks)
Derived from the reference map by orthology, which does not show that the pathway is active here.
Class: Metabolism > Glycan biosynthesis and metabolism

## Glycosaminoglycan biosynthesis, linkage tetrasaccharide (module M00057, complete in this genome)
1) [Protein]-L-serine => (Xyl)1 (Ser)1. UDP-D-xylose + [Protein]-L-serine <=> UDP + G00154 (R05925, EC 2.4.2.26). Catalysed by protein xylosyltransferase: 124269294, 124270654.
2) (Xyl)1 (Ser)1 => (Gal)1 (Xyl)1 (Ser)1. UDP-D-galactose + G00154 <=> UDP + G00155 (R05926, EC 2.4.1.133). Catalysed by xylosylprotein 4-beta-galactosyltransferase: 124264556.
3) (Gal)1 (Xyl)1 (Ser)1 => (Gal)2 (Xyl)1 (Ser)1. UDP-D-galactose + G00155 <=> UDP + G00156 (R05927, EC 2.4.1.134). Catalysed by galactosylxylosylprotein 3-beta-galactosyltransferase: 124265859.
4) (Gal)2 (Xyl)1 (Ser)1 => (Gal)2 (GlcA)1 (Xyl)1 (Ser)1. UDP-D-glucuronate + G00156 <=> UDP + G00157 (R05928, EC 2.4.1.135). Catalysed by galactosylgalactosylxylosylprotein 3-beta-glucuronosyltransferase 3: 124255322, 124279993, 124280050.

## Glycosaminoglycan biosynthesis, chondroitin sulfate backbone (module M00058, complete in this genome)
1) (Gal)2 (GlcA)1 (Xyl)1 (Ser)1 => (Gal)2 (GalNAc)1 (GlcA)1 (Xyl)1 (Ser)1. UDP-N-acetyl-D-galactosamine + G00157 <=> UDP + G00158 (R05929, EC 2.4.1.174). Catalysed by chondroitin sulfate N-acetylgalactosaminyltransferase 1/2: 124275673.
2) (Gal)2 (GalNAc)1 (GlcA)1 (Xyl)1 (Ser)1 => (Gal)2 (GalNAc)1 (GlcA)2 (Xyl)1 (Ser)1. UDP-D-glucuronate + G00158 <=> UDP + G00159 (R05931, EC 2.4.1.226). Catalysed by chondroitin polymerizing factor: 124281662; chondroitin sulfate synthase: 124263383, 124258071, 124258239, 124260273.
3) (Gal)2 (GalNAc)1 (GlcA)2 (Xyl)1 (Ser)1 => (Gal)2 (GalNAc)2 (GlcA)2 (Xyl)1 (Ser)1. UDP-N-acetyl-D-galactosamine + G00159 <=> UDP + G00160 (R05932, EC 2.4.1.175). Catalysed by chondroitin polymerizing factor: 124281662; chondroitin sulfate synthase: 124263383, 124258071, 124258239, 124260273.

## Other genes on the map
  124275524: carbohydrate sulfotransferase 13-like [K01017; EC 2.8.2.5]
  124276560: carbohydrate sulfotransferase 11-like [K01017; EC 2.8.2.5]
  124252743: uncharacterized protein LOC124252743 [K01017; EC 2.8.2.5]
  124253155: carbohydrate sulfotransferase 11-like [K01017; EC 2.8.2.5]
  124284564: carbohydrate sulfotransferase 11-like isoform X1 [K01017; EC 2.8.2.5]
  124260737: carbohydrate sulfotransferase 11-like [K01017; EC 2.8.2.5]
  124284965: carbohydrate sulfotransferase 11-like [K01017; EC 2.8.2.5]
  124261706: carbohydrate sulfotransferase 11-like isoform X1 [K01017; EC 2.8.2.5]
  124262681: carbohydrate sulfotransferase 11-like isoform X1 [K01017; EC 2.8.2.5]
  124275537: uncharacterized protein LOC124275537 [K04742; EC 2.8.2.5]
  124255117: carbohydrate sulfotransferase 11-like [K04742; EC 2.8.2.5]
  124256331: uncharacterized protein LOC124256331 isoform X1 [K07779; EC 2.8.2.5]
  124284346: uncharacterized protein LOC124284346 isoform X1 [K07779; EC 2.8.2.5]
  124274974: carbohydrate sulfotransferase 11-like [K07779; EC 2.8.2.5]
  124265897: carbohydrate sulfotransferase 5-like [K01020; EC 2.8.2.17]
  124270561: carbohydrate sulfotransferase 2-like [K01020; EC 2.8.2.17]
  124284678: carbohydrate sulfotransferase 4-like [K01020; EC 2.8.2.17]
  124284972: uncharacterized protein LOC124284972 [K01020; EC 2.8.2.17]
  124263188: carbohydrate sulfotransferase 15-like [K08106; EC 2.8.2.33]
  124263708: uncharacterized protein LOC124263708 [K08106; EC 2.8.2.33]
  124264092: carbohydrate sulfotransferase 15-like [K08106; EC 2.8.2.33]
  124288781: carbohydrate sulfotransferase 15-like [K08106; EC 2.8.2.33]
  124265369: carbohydrate sulfotransferase 15-like [K08106; EC 2.8.2.33]
  124255203: carbohydrate sulfotransferase 15-like [K08106; EC 2.8.2.33]
  124267300: carbohydrate sulfotransferase 15-like [K08106; EC 2.8.2.33]
  124267302: LOW QUALITY PROTEIN: carbohydrate sulfotransferase 15-like [K08106; EC 2.8.2.33]
  124255512: carbohydrate sulfotransferase 15-like [K08106; EC 2.8.2.33]
  124255546: carbohydrate sulfotransferase 15-like isoform X1 [K08106; EC 2.8.2.33]
  124281295: carbohydrate sulfotransferase 15-like [K08106; EC 2.8.2.33]
  124292325: carbohydrate sulfotransferase 15-like [K08106; EC 2.8.2.33]
  124269560: carbohydrate sulfotransferase 15-like [K08106; EC 2.8.2.33]
  124258009: carbohydrate sulfotransferase 15-like [K08106; EC 2.8.2.33]
  124258011: carbohydrate sulfotransferase 15-like [K08106; EC 2.8.2.33]
  124258035: carbohydrate sulfotransferase 15-like [K08106; EC 2.8.2.33]
  124258036: carbohydrate sulfotransferase 15-like [K08106; EC 2.8.2.33]
  124282621: carbohydrate sulfotransferase 15-like [K08106; EC 2.8.2.33]
  124282822: uncharacterized protein LOC124282822 isoform X1 [K08106; EC 2.8.2.33]
  124283319: carbohydrate sulfotransferase 15-like [K08106; EC 2.8.2.33]
  124260937: carbohydrate sulfotransferase 15-like [K08106; EC 2.8.2.33]
  124274899: carbohydrate sulfotransferase 15-like [K08106; EC 2.8.2.33]
  124286446: carbohydrate sulfotransferase 15-like [K08106; EC 2.8.2.33]
  124270120: carbohydrate sulfotransferase 14-like [K08105; EC 2.8.2.35]
  124284355: LOW QUALITY PROTEIN: uncharacterized protein LOC124284355 [K08105; EC 2.8.2.35]
  124286545: carbohydrate sulfotransferase 14-like [K08105; EC 2.8.2.35]

## Modules complete in this genome
  Glycosaminoglycan biosynthesis, linkage tetrasaccharide (M00057)
  Glycosaminoglycan biosynthesis, chondroitin sulfate backbone (M00058)
